A KEGG organism pathway
Organism: Raphanus sativus (radish) (Eukaryotes > Plants > Eudicots > Mustard family)
Genes are placed on KEGG's reference pathway by orthology. The organism may not use every step.

## Reaction sequence 1
1) Pyruvate => (S)-2-Acetolactate. (S)-2-Acetolactate + CO2 <=> 2 Pyruvate (R00226, EC 2.2.1.6). Catalysed by acetolactate synthase I/II/III large subunit: 108833498, 108842604; acetolactate synthase I/III small subunit: 108806213, 108839625, 108843884, 108854208.
2) (S)-2-Acetolactate <=> 3-Hydroxy-3-methyl-2-oxobutanoic acid (R05071, EC 1.1.1.86). Catalysed by ketol-acid reductoisomerase: 108817341, 108848890, 108855071, 108855511.
3) 3-Hydroxy-3-methyl-2-oxobutanoic acid <=> (R)-2,3-Dihydroxy-3-methylbutanoate. (R)-2,3-Dihydroxy-3-methylbutanoate + NADP+ <=> 3-Hydroxy-3-methyl-2-oxobutanoic acid + NADPH + H+ (R04440, EC 1.1.1.86). Catalysed by ketol-acid reductoisomerase: 108817341, 108848890, 108855071, 108855511.
Alternative to steps 2-3: (S)-2-Acetolactate => (R)-2,3-Dihydroxy-3-methylbutanoate. (R)-2,3-Dihydroxy-3-methylbutanoate + NADP+ <=> (S)-2-Acetolactate + NADPH + H+ (R04439, EC 1.1.1.86). Catalysed by ketol-acid reductoisomerase: 108817341, 108848890, 108855071, 108855511.
4) (R)-2,3-Dihydroxy-3-methylbutanoate => 3-Methyl-2-oxobutanoic acid. (R)-2,3-Dihydroxy-3-methylbutanoate <=> 3-Methyl-2-oxobutanoic acid + H2O (R04441, EC 4.2.1.9). Catalysed by dihydroxy-acid dehydratase: 108805313, 108805680, 108833132.
5) 3-Methyl-2-oxobutanoic acid => L-Valine. L-Valine + 2-Oxoglutarate <=> 3-Methyl-2-oxobutanoic acid + L-Glutamate (R01214, EC 2.6.1.42). Catalysed by branched-chain amino acid aminotransferase: 108805860, 108806231, 108812530, 108813098, 108821294, 108832830, 108840698, 108843574, 108853095, 108862402, 130494332.
6) New starting compound: 2-Oxobutanoate => (S)-2-Aceto-2-hydroxybutanoate. Pyruvate + 2-Oxobutanoate <=> (S)-2-Aceto-2-hydroxybutanoate + CO2 (R08648, EC 2.2.1.6). Catalysed by acetolactate synthase I/II/III large subunit: 108833498, 108842604; acetolactate synthase I/III small subunit: 108806213, 108839625, 108843884, 108854208.
7) (S)-2-Aceto-2-hydroxybutanoate <=> (R)-3-Hydroxy-3-methyl-2-oxopentanoate (R05069, EC 1.1.1.86). Catalysed by ketol-acid reductoisomerase: 108817341, 108848890, 108855071, 108855511.
8) (R)-3-Hydroxy-3-methyl-2-oxopentanoate <=> (R)-2,3-Dihydroxy-3-methylpentanoate. (R)-2,3-Dihydroxy-3-methylpentanoate + NADP+ <=> (R)-3-Hydroxy-3-methyl-2-oxopentanoate + NADPH + H+ (R05068, EC 1.1.1.86). Catalysed by ketol-acid reductoisomerase: 108817341, 108848890, 108855071, 108855511.
9) (R)-2,3-Dihydroxy-3-methylpentanoate => (S)-3-Methyl-2-oxopentanoic acid. (R)-2,3-Dihydroxy-3-methylpentanoate <=> (S)-3-Methyl-2-oxopentanoic acid + H2O (R05070, EC 4.2.1.9). Catalysed by dihydroxy-acid dehydratase: 108805313, 108805680, 108833132.
10) (S)-3-Methyl-2-oxopentanoic acid => L-Isoleucine. L-Isoleucine + 2-Oxoglutarate <=> (S)-3-Methyl-2-oxopentanoic acid + L-Glutamate (R02199, EC 2.6.1.42). Catalysed by branched-chain amino acid aminotransferase: 108805860, 108806231, 108812530, 108813098, 108821294, 108832830, 108840698, 108843574, 108853095, 108862402, 130494332.

## Reaction sequence 2
1) 3-Methyl-2-oxobutanoic acid + Acetyl-CoA => alpha-Isopropylmalate. alpha-Isopropylmalate + CoA <=> Acetyl-CoA + 3-Methyl-2-oxobutanoic acid + H2O (R01213, EC 2.3.3.13). Catalysed by 2-isopropylmalate synthase: 108812982, 108813435.
2) alpha-Isopropylmalate <=> (2R,3S)-3-Isopropylmalate. alpha-Isopropylmalate <=> 2-Isopropylmaleate + H2O (R03968, EC 4.2.1.33). Catalysed by 3-isopropylmalate/(R)-2-methylmalate dehydratase large subunit: 108822883; 3-isopropylmalate/(R)-2-methylmalate dehydratase small subunit: 108806226, 108843968; 3-isopropylmalate/methylthioalkylmalate dehydratase small subunit: 108806403. Then: (2R,3S)-3-Isopropylmalate <=> 2-Isopropylmaleate + H2O (R04001, EC 4.2.1.33). Catalysed by 3-isopropylmalate/(R)-2-methylmalate dehydratase large subunit: 108822883; 3-isopropylmalate/(R)-2-methylmalate dehydratase small subunit: 108806226, 108843968; 3-isopropylmalate/methylthioalkylmalate dehydratase small subunit: 108806403.
3) (2R,3S)-3-Isopropylmalate => 4-Methyl-2-oxopentanoate. (2R,3S)-3-Isopropylmalate + NAD+ <=> (2S)-2-Isopropyl-3-oxosuccinate + NADH + H+ (R04426, EC 1.1.1.85). Catalysed by 3-isopropylmalate dehydrogenase: 108827809, 108839831, 108841948, 108842260. Then: 4-Methyl-2-oxopentanoate + CO2 <=> (2S)-2-Isopropyl-3-oxosuccinate (R01652). Non-enzymatic.

## Reaction sequence 3 (genes listed for only part of it)
1) Pyruvate => (R)-2-Methylmalate. Reaction R07399. No gene is listed for this step.
2) (R)-2-Methylmalate => 2-Methylmaleate. (R)-2-Methylmalate <=> 2-Methylmaleate + H2O (R03896, EC 4.2.1.35). Catalysed by 3-isopropylmalate/(R)-2-methylmalate dehydratase large subunit: 108822883; 3-isopropylmalate/(R)-2-methylmalate dehydratase small subunit: 108806226, 108843968.
3) 2-Methylmaleate => D-erythro-3-Methylmalate. 2-Methylmaleate + H2O <=> D-erythro-3-Methylmalate (R03898, EC 4.2.1.35). Catalysed by 3-isopropylmalate/(R)-2-methylmalate dehydratase large subunit: 108822883; 3-isopropylmalate/(R)-2-methylmalate dehydratase small subunit: 108806226, 108843968.
4) D-erythro-3-Methylmalate => 2-Oxobutanoate. 2-Oxobutanoate + CO2 + NADH + H+ <=> D-erythro-3-Methylmalate + NAD+ (R00994, EC 1.1.1.85). Catalysed by 3-isopropylmalate dehydrogenase: 108827809, 108839831, 108841948, 108842260.

## Further reactions
L-Threonine => 2-Oxobutanoate. L-Threonine <=> 2-Oxobutanoate + Ammonia (R00996, EC 4.3.1.19). Catalysed by threonine dehydratase: 108805724, 108805988, 108839035, 108862459.
L-Leucine <=> 4-Methyl-2-oxopentanoate. L-Leucine + 2-Oxoglutarate <=> 4-Methyl-2-oxopentanoate + L-Glutamate (R01090, EC 2.6.1.42). Catalysed by branched-chain amino acid aminotransferase: 108805860, 108806231, 108812530, 108813098, 108821294, 108832830, 108840698, 108843574, 108853095, 108862402, 130494332.

The pathway described above: Valine, leucine and isoleucine biosynthesis - Raphanus sativus (radish)
KEGG pathway rsz00290
Class: Metabolism > Amino acid metabolism

## Modules complete in this genome
Valine/isoleucine biosynthesis, pyruvate => valine / 2-oxobutanoate => isoleucine (M00019)
Isoleucine biosynthesis, threonine => 2-oxobutanoate => isoleucine (M00570)
Leucine biosynthesis, 2-oxoisovalerate => 2-oxoisocaproate (M00432)
